# Carubv10001525m.g targets

Organism: Capsella rubella
Source: PlantRegMap
Method: promoter scan with the factor's binding motif, no further support

Genes with the motif in their promoter (271):
Carubv10020883m.g Carubv10010157m.g Carubv10019759m.g Carubv10020744m.g Carubv10023718m.g Carubv10006809m.g Carubv10016381m.g Carubv10023244m.g Carubv10025723m.g Carubv10016484m.g Carubv10024489m.g Carubv10025923m.g Carubv10014940m.g Carubv10000090m.g Carubv10024931m.g Carubv10025141m.g Carubv10004587m.g Carubv10021803m.g Carubv10015629m.g Carubv10005365m.g Carubv10003738m.g Carubv10006293m.g Carubv10021916m.g Carubv10026729m.g Carubv10011517m.g
Carubv10000104m.g Carubv10009133m.g Carubv10001324m.g Carubv10004648m.g Carubv10006269m.g Carubv10015302m.g Carubv10012428m.g Carubv10006625m.g Carubv10020959m.g Carubv10015292m.g Carubv10021996m.g Carubv10002884m.g Carubv10003076m.g Carubv10026084m.g Carubv10015901m.g Carubv10022981m.g Carubv10024571m.g Carubv10019460m.g Carubv10018721m.g Carubv10004167m.g Carubv10012439m.g Carubv10025617m.g Carubv10001979m.g Carubv10007875m.g Carubv10027629m.g
Carubv10020629m.g Carubv10011595m.g Carubv10004367m.g Carubv10019235m.g Carubv10018514m.g Carubv10002901m.g Carubv10021749m.g Carubv10018388m.g Carubv10009628m.g Carubv10023234m.g Carubv10012916m.g Carubv10007380m.g Carubv10027675m.g Carubv10010443m.g Carubv10024340m.g Carubv10002346m.g Carubv10027912m.g Carubv10007874m.g Carubv10011007m.g Carubv10027759m.g Carubv10020812m.g Carubv10020971m.g Carubv10002547m.g Carubv10018021m.g Carubv10013521m.g
Carubv10004651m.g Carubv10002253m.g Carubv10011606m.g Carubv10000137m.g Carubv10018308m.g Carubv10028092m.g Carubv10027638m.g Carubv10023507m.g Carubv10005329m.g Carubv10018198m.g Carubv10003595m.g Carubv10012784m.g Carubv10024070m.g Carubv10021733m.g Carubv10004814m.g Carubv10016680m.g Carubv10005489m.g Carubv10012644m.g Carubv10009086m.g Carubv10006445m.g Carubv10026740m.g Carubv10009573m.g Carubv10021750m.g Carubv10025545m.g Carubv10023990m.g
Carubv10017859m.g Carubv10023613m.g Carubv10026869m.g Carubv10019901m.g Carubv10025637m.g Carubv10009032m.g Carubv10004853m.g Carubv10016191m.g Carubv10013332m.g Carubv10024367m.g Carubv10019172m.g Carubv10015467m.g Carubv10007307m.g Carubv10011330m.g Carubv10020700m.g Carubv10009648m.g Carubv10000281m.g Carubv10019055m.g Carubv10017414m.g Carubv10021314m.g Carubv10016506m.g Carubv10025699m.g Carubv10008831m.g Carubv10024005m.g Carubv10024629m.g
Carubv10017546m.g Carubv10024597m.g Carubv10025364m.g Carubv10024084m.g Carubv10007876m.g Carubv10009313m.g Carubv10025265m.g Carubv10012872m.g Carubv10013267m.g Carubv10009741m.g Carubv10011561m.g Carubv10007657m.g Carubv10000149m.g Carubv10005072m.g Carubv10018015m.g Carubv10000391m.g Carubv10005787m.g Carubv10011739m.g Carubv10020955m.g Carubv10000293m.g Carubv10012446m.g Carubv10020469m.g Carubv10019015m.g Carubv10005442m.g Carubv10025190m.g
Carubv10008332m.g Carubv10017829m.g Carubv10011182m.g Carubv10004088m.g Carubv10015944m.g Carubv10009220m.g Carubv10001595m.g Carubv10006152m.g Carubv10018217m.g Carubv10000664m.g Carubv10028315m.g Carubv10011747m.g Carubv10001303m.g Carubv10021951m.g Carubv10011109m.g Carubv10024695m.g Carubv10021145m.g Carubv10016601m.g Carubv10021438m.g Carubv10017631m.g Carubv10002780m.g Carubv10026712m.g Carubv10023195m.g Carubv10010079m.g Carubv10014191m.g
Carubv10000965m.g Carubv10011735m.g Carubv10004424m.g Carubv10021410m.g Carubv10017141m.g Carubv10017836m.g Carubv10001713m.g Carubv10010264m.g Carubv10019952m.g Carubv10009521m.g Carubv10002070m.g Carubv10025269m.g Carubv10011164m.g Carubv10028302m.g Carubv10009754m.g Carubv10007616m.g Carubv10023834m.g Carubv10017274m.g Carubv10003482m.g Carubv10023863m.g Carubv10009198m.g Carubv10014234m.g Carubv10018604m.g Carubv10008393m.g Carubv10006104m.g
Carubv10021396m.g Carubv10004902m.g Carubv10025687m.g Carubv10024999m.g Carubv10020298m.g Carubv10007354m.g Carubv10024449m.g Carubv10021644m.g Carubv10027571m.g Carubv10018218m.g Carubv10004626m.g Carubv10013092m.g Carubv10007298m.g Carubv10009589m.g Carubv10013737m.g Carubv10012265m.g Carubv10001039m.g Carubv10027647m.g Carubv10023620m.g Carubv10009748m.g Carubv10012772m.g Carubv10020252m.g Carubv10002400m.g Carubv10025158m.g Carubv10024216m.g
Carubv10004908m.g Carubv10001420m.g Carubv10015783m.g Carubv10017390m.g Carubv10007024m.g Carubv10018886m.g Carubv10010053m.g Carubv10010125m.g Carubv10016205m.g Carubv10009584m.g Carubv10024875m.g Carubv10014469m.g Carubv10027437m.g Carubv10002955m.g Carubv10018043m.g Carubv10003846m.g Carubv10008780m.g Carubv10006970m.g Carubv10019042m.g Carubv10024509m.g Carubv10018169m.g Carubv10014914m.g Carubv10017881m.g Carubv10007095m.g Carubv10017904m.g
Carubv10016969m.g Carubv10021492m.g Carubv10017779m.g Carubv10028518m.g Carubv10014211m.g Carubv10004209m.g Carubv10007682m.g Carubv10017008m.g Carubv10016586m.g Carubv10025861m.g Carubv10027291m.g Carubv10011237m.g Carubv10023692m.g Carubv10004271m.g Carubv10016651m.g Carubv10001586m.g Carubv10023586m.g Carubv10018881m.g Carubv10024694m.g Carubv10005283m.g Carubv10011196m.g
